One subsystem of 9749 (GEMsforTrophicLevels), a genome-scale metabolic model of Delphinapterus leucas: 4147 reactions and 582 genes (part 3 of 20).

301. HMR_6238
   GSH [cytosol] + HCO3- [cytosol] + prostaglandin G2 [extracellular] <-> GSH [extracellular] + HCO3- [extracellular] + prostaglandin G2 [cytosol]
   Genes: SLCO2A1
   Evidence: PMID 11076394, 11076396, 14579113

302. HMR_6239
   GSH [cytosol] + HCO3- [cytosol] + prostaglandin H2 [extracellular] <-> GSH [extracellular] + HCO3- [extracellular] + prostaglandin H2 [cytosol]
   Genes: SLCO2A1
   Evidence: PMID 11076394, 11076396, 14579113

303. HMR_6240
   GSH [cytosol] + HCO3- [cytosol] + prostaglandin I2 [extracellular] <-> GSH [extracellular] + HCO3- [extracellular] + prostaglandin I2 [cytosol]
   Genes: SLCO2A1
   Evidence: PMID 11076394, 11076396, 14579113

304. Resistance-Nodulation-Cell Division (Rnd) Tcdb:2.A.60.1.2
   GSH [cytosol] + HCO3- [cytosol] + 10-HETE [extracellular] <-> 10-HETE [cytosol] + GSH [extracellular] + HCO3- [extracellular]
   Genes: SLCO2A1
   Evidence: PMID 11076394, 11076396, 14579113

305. Organic Anion Transporter 5 Utilized Transport
   10-HETE [extracellular] <-> 10-HETE [cytosol]
   Genes: ENSDLEG00000017168 or LOC111184093
   Evidence: PMID 11023036, 12739169, 12856180, 12883891, 1554704, 18021224, 4553030, 793184, 8725559, 8781017

306. Transport of W-Hydroxyl Arachidonic Acid, Active Transport
   10-HETE [cytosol] + ATP [cytosol] + H2O [cytosol] -> ADP [cytosol] + H+ [cytosol] + Pi [cytosol] + 10-HETE [extracellular]
   Evidence: PMID 24653705, 9831619, 5555776, 23104810

307. Resistance-Nodulation-Cell Division (Rnd) Tcdb:2.A.60.1.5
   glutathionyl-leukotriene C4 [cytosol] + HCO3- [cytosol] + 10-HETE [extracellular] -> 10-HETE [cytosol] + glutathionyl-leukotriene C4 [extracellular] + HCO3- [extracellular]
   Genes: LOC111176828
   Evidence: PMID 11076396, 14579113

308. Transport of W-Hydroxyl Arachidonic Acid, Diffusion
   10-HETE [cytosol] <-> 10-HETE [extracellular]

309. Resistance-Nodulation-Cell Division (Rnd) Tcdb:2.A.60.1.5
   HCO3- [cytosol] + S-glutathionyl-2-4-dinitrobenzene [cytosol] + 10-HETE [extracellular] -> 10-HETE [cytosol] + HCO3- [extracellular] + S-glutathionyl-2-4-dinitrobenzene [extracellular]
   Genes: LOC111176828
   Evidence: PMID 11076396, 14579113

310. Bicarbonate Transport (HCl/ (Hcl/NaHCO3 Exchange)
   chloride [cytosol] + H+ [cytosol] + HCO3- [extracellular] + Na+ [extracellular] <-> chloride [extracellular] + H+ [extracellular] + HCO3- [cytosol] + Na+ [cytosol]
   Genes: SLC4A8 or SLC4A10
   Evidence: PMID 14722772

311. HMR_4956
   2 chloride [extracellular] + K+ [extracellular] + Na+ [extracellular] -> 2 chloride [cytosol] + K+ [cytosol] + Na+ [cytosol]
   Genes: SLC12A2 or SLC12A1
   Evidence: PMID 12739168, 8640224

312. HMR_5990
   chloride [cytosol] + K+ [cytosol] -> chloride [extracellular] + K+ [extracellular]
   Genes: SLC12A6 or SLC12A5 or SLC12A4 or SLC12A7
   Evidence: PMID 12739168, 8663127

313. HMR_5454
   chloride [extracellular] + 2 Na+ [extracellular] + taurine [extracellular] -> chloride [cytosol] + 2 Na+ [cytosol] + taurine [cytosol]
   Genes: SLC6A6
   Evidence: PMID 12719981

314. Transport of 3-Ureidopropionate
   chloride [extracellular] + 2 Na+ [extracellular] + 3-ureidopropionate [extracellular] <-> 3-ureidopropionate [cytosol] + chloride [cytosol] + 2 Na+ [cytosol]

315. Transport of 3-Ureidopropionate
   H+ [extracellular] + 3-ureidopropionate [extracellular] <-> 3-ureidopropionate [cytosol] + H+ [cytosol]

316. Transport of 3-Ureidopropionate
   3-ureidopropionate [extracellular] <-> 3-ureidopropionate [cytosol]

317. Betaine Transport by Bgt
   betaine [extracellular] + chloride [extracellular] + Na+ [extracellular] <-> betaine [cytosol] + chloride [cytosol] + Na+ [cytosol]
   Genes: SLC6A12

318. HMR_8890
   betaine [cytosol] <-> betaine [mitochondria]

319. GABA Transport by Bgt
   4-aminobutyrate [extracellular] + chloride [extracellular] + Na+ [extracellular] <-> 4-aminobutyrate [cytosol] + chloride [cytosol] + Na+ [cytosol]
   Genes: SLC6A12

320. HMR_7738
   3 4-aminobutyrate [cytosol] + ATP [cytosol] + H2O [cytosol] -> 3 4-aminobutyrate [extracellular] + ADP [cytosol] + H+ [cytosol] + Pi [cytosol]
   Genes: SLC32A1

321. HMR_4691
   4-aminobutyrate [extracellular] + 2 Na+ [extracellular] -> 4-aminobutyrate [cytosol] + 2 Na+ [cytosol]
   Genes: LOC111168982 or SLC6A1 or SLC6A13 or SLC6A12

322. HMR_4692
   4-aminobutyrate [cytosol] <-> 4-aminobutyrate [mitochondria]

323. HMR_8355
   4-aminobutyrate [cytosol] + H+ [cytosol] <-> 4-aminobutyrate [lysosome] + H+ [lysosome]
   Genes: LOC111183115

324. GABA Secretion via Secretory Vesicle (ATP Driven)
   4-aminobutyrate [cytosol] + ATP [cytosol] + H2O [cytosol] -> 4-aminobutyrate [extracellular] + ADP [cytosol] + H+ [cytosol] + Pi [cytosol]
   Genes: SLC32A1
   Evidence: PMID 12750892, 15383652

325. HMR_8354
   4-aminobutyrate [extracellular] + H+ [extracellular] -> 4-aminobutyrate [cytosol] + H+ [cytosol]
   Genes: LOC111183115

326. Transport of GABA
   4-aminobutyrate [cytosol] -> 4-aminobutyrate [nucleus]

327. HMR 9604
   4-aminobutyrate [extracellular] + 2 chloride [extracellular] + 3 Na+ [extracellular] -> 4-aminobutyrate [cytosol] + 2 chloride [cytosol] + 3 Na+ [cytosol]
   Genes: SLC6A12

328. Malonate Transport, Antiport with Chloride
   chloride [extracellular] + malonate [cytosol] <-> chloride [cytosol] + malonate [extracellular]
   Evidence: PMID 3627105

329. Transport of L-Cysteate, Taurine Transport System
   chloride [extracellular] + 2 Na+ [extracellular] + L-cysteate [extracellular] <-> chloride [cytosol] + L-cysteate [cytosol] + 2 Na+ [cytosol]
   Evidence: PMID 4716833

330. 2-Methylbutyrylglycine Transport, Extracellular
   chloride [cytosol] + 3 Na+ [cytosol] + 2-methylbutyrylglycine [cytosol] <-> chloride [extracellular] + 3 Na+ [extracellular] + 2-methylbutyrylglycine [extracellular]
   Genes: SLC6A5
   Evidence: PMID 16899062, 2345678, 15817498, 12719981

331. HMR_5455
   chloride [extracellular] + glycine [extracellular] + 2 Na+ [extracellular] -> chloride [cytosol] + glycine [cytosol] + 2 Na+ [cytosol]
   Genes: SLC6A9
   Evidence: PMID 12719981

332. 3-Methyl-Crotonyl-Glycine Transport, Extracellular
   chloride [cytosol] + 3 Na+ [cytosol] + 3-methylcrotonoylglycine [cytosol] <-> chloride [extracellular] + 3 Na+ [extracellular] + 3-methylcrotonoylglycine [extracellular]
   Genes: SLC6A5
   Evidence: PMID 20649585, 12719981

333. HMR_5457
   chloride [extracellular] + glycine [extracellular] + 3 Na+ [extracellular] -> chloride [cytosol] + glycine [cytosol] + 3 Na+ [cytosol]
   Genes: SLC6A5

334. Isovalerylglycine Transport, Extracellular
   chloride [cytosol] + 3 Na+ [cytosol] + isovalerylglycine [cytosol] <-> chloride [extracellular] + 3 Na+ [extracellular] + isovalerylglycine [extracellular]
   Genes: SLC6A5
   Evidence: PMID 20649585, 12719981

335. HMR_6058
   chloride [extracellular] -> chloride [cytosol]
   Genes: SLC26A7 or SLC26A9
   Evidence: PMID 12811560

336. Chloride Hydroxide Mitochondrial Transport
   hydroxide [cytosol] + chloride [mitochondria] <-> chloride [cytosol] + hydroxide [mitochondria]

337. CLCFTRtm
   chloride [cytosol] <-> chloride [mitochondria]

338. HMR_8745
   hydroxide [cytosol] + thiamin-P [mitochondria] <-> hydroxide [mitochondria] + thiamin-P [cytosol]

339. HMR_8747
   2 hydroxide [mitochondria] + thiamin-PP [cytosol] -> 2 hydroxide [cytosol] + thiamin-PP [mitochondria]

340. HMR_6533
   2 chloride [extracellular] + hydroxide [cytosol] -> 2 chloride [cytosol] + hydroxide [extracellular]
   Genes: SLC26A6

341. HMR_7682
   5-formyl-THF [cytosol] + hydroxide [extracellular] <-> 5-formyl-THF [extracellular] + hydroxide [cytosol]
   Genes: SLC19A1
   Evidence: PMID 9602167

342. 5-Formyltetrahydrofolate Transport via Anion Exchange
   5-formyl-THF [extracellular] + H2O [cytosol] <-> 5-formyl-THF [cytosol] + H2O [extracellular]
   Genes: SLC19A1
   Evidence: PMID 11375437, 14770311

343. HMR_7683
   5-methyl-THF [cytosol] + hydroxide [extracellular] <-> 5-methyl-THF [extracellular] + hydroxide [cytosol]
   Genes: SLC19A1
   Evidence: PMID 9602167

344. HMR_3916
   5-methyl-THF [cytosol] <-> 5-methyl-THF [extracellular]
   Genes: LOC111170568 or FOLR1

345. 5-Methyltetrahydrofolate Transport via Anion Exchange
   5-methyl-THF [extracellular] + H2O [cytosol] <-> 5-methyl-THF [cytosol] + H2O [extracellular]
   Genes: SLC19A1
   Evidence: PMID 11375437, 14770311

346. HMR_7684
   folate [cytosol] + hydroxide [extracellular] <-> folate [extracellular] + hydroxide [cytosol]
   Genes: SLC19A1
   Evidence: PMID 9602167

347. HMR_5007
   folate [extracellular] -> folate [cytosol]
   Genes: LOC111170568 or FOLR1
   Evidence: PMID 14739191, 14977409, 14998787, 16109384, 16171773, 16750224

348. HMR_5006
   folate [cytosol] -> folate [mitochondria]
   Evidence: PMID 14739191, 14977409, 14998787, 16109384, 16171773, 16750224

349. Folate Transport via Anion Antiport, EC 3.1.3.11
   folate [extracellular] + H2O [cytosol] <-> folate [cytosol] + H2O [extracellular]
   Genes: SLC19A1
   Evidence: PMID 11375437, 14770311

350. Folate Transport by ABCa11
   ATP [cytosol] + folate [cytosol] + H2O [cytosol] -> ADP [cytosol] + folate [extracellular] + H+ [cytosol] + Pi [cytosol]
   Genes: ABCC1 or ABCC5 or ABCC2 or ABCC4 or ABCB4

351. Transport of Folate
   folate [extracellular] + H+ [extracellular] -> folate [cytosol] + H+ [cytosol]
   Genes: SLC46A1
   Evidence: PMID 19762432

352. Folate Transport by Oat1
   AKG [cytosol] + folate [extracellular] + Na+ [extracellular] <-> AKG [extracellular] + folate [cytosol] + Na+ [cytosol]
   Genes: SLC22A6

353. HMR_4933
   AKG [extracellular] + Na+ [extracellular] -> AKG [cytosol] + Na+ [cytosol]
   Genes: ENSDLEG00000007607
   Evidence: PMID 11287335, 11327718

354. HMR_9588
   AKG [cytosol] + cimetidine [extracellular] -> AKG [extracellular] + cimetidine [cytosol]
   Genes: ENSDLEG00000013988 or SLC22A7 or SLC22A8 or SLC22A6

355. HMR_5992
   AKG [extracellular] + 3 Na+ [extracellular] -> AKG [cytosol] + 3 Na+ [cytosol]
   Genes: SLC13A3
   Evidence: PMID 12739168, 12915942

356. HMR_6014
   AKG [cytosol] + pyruvate [extracellular] <-> AKG [extracellular] + pyruvate [cytosol]
   Genes: SLC16A7 or SLC16A3 or SLC16A6 or SLC16A8 or SLC16A5 or SLC16A4 or ENSDLEG00000015270
   Evidence: PMID 12739169

357. HMR_6022
   acetate [extracellular] + AKG [cytosol] <-> acetate [cytosol] + AKG [extracellular]
   Genes: SLC16A7 or SLC16A3 or SLC16A6 or SLC16A8 or SLC16A5 or SLC16A4 or ENSDLEG00000015270
   Evidence: PMID 12739169

358. HMR_6001
   acetate [cytosol] + acetoacetate [extracellular] <-> acetate [extracellular] + acetoacetate [cytosol]
   Genes: SLC16A7 or SLC16A3 or SLC16A6 or SLC16A8 or SLC16A5 or SLC16A4 or ENSDLEG00000015270
   Evidence: PMID 12739169

359. HMR_4934
   acetate [extracellular] + Na+ [extracellular] -> acetate [cytosol] + Na+ [cytosol]
   Evidence: PMID 12107270, 12739169, 12829793, 17245649, 18375207, 8476015, 8557697, 9786900

360. HMR_6008
   2-hydroxybutyrate [cytosol] + acetate [extracellular] <-> 2-hydroxybutyrate [extracellular] + acetate [cytosol]
   Genes: SLC16A7 or SLC16A3 or SLC16A6 or SLC16A8 or SLC16A5 or SLC16A4 or ENSDLEG00000015270
   Evidence: PMID 12739169

361. HMR_6006
   2-hydroxybutyrate [cytosol] + acetoacetate [extracellular] <-> 2-hydroxybutyrate [extracellular] + acetoacetate [cytosol]
   Genes: SLC16A7 or SLC16A3 or SLC16A6 or SLC16A8 or SLC16A5 or SLC16A4 or ENSDLEG00000015270
   Evidence: PMID 12739169

362. HMR_6007
   2-hydroxybutyrate [cytosol] + pyruvate [extracellular] <-> 2-hydroxybutyrate [extracellular] + pyruvate [cytosol]
   Genes: SLC16A7 or SLC16A3 or SLC16A6 or SLC16A8 or SLC16A5 or SLC16A4 or ENSDLEG00000015270
   Evidence: PMID 12739169

363. HMR_6009
   2-hydroxybutyrate [cytosol] + formate [extracellular] <-> 2-hydroxybutyrate [extracellular] + formate [cytosol]
   Genes: SLC16A7 or SLC16A3 or SLC16A6 or SLC16A8 or SLC16A5 or SLC16A4 or ENSDLEG00000015270
   Evidence: PMID 12739169

364. HMR_6010
   2-hydroxybutyrate [cytosol] + propanoate [extracellular] <-> 2-hydroxybutyrate [extracellular] + propanoate [cytosol]
   Genes: SLC16A7 or SLC16A3 or SLC16A6 or SLC16A8 or SLC16A5 or SLC16A4 or ENSDLEG00000015270
   Evidence: PMID 12739169

365. HMR_6011
   2-hydroxybutyrate [cytosol] + L-lactate [extracellular] <-> 2-hydroxybutyrate [extracellular] + L-lactate [cytosol]
   Genes: SLC16A7 or SLC16A3 or SLC16A6 or SLC16A8 or SLC16A5 or SLC16A4 or ENSDLEG00000015270
   Evidence: PMID 12739169

366. HMR_6012
   2-hydroxybutyrate [cytosol] + butyrate [extracellular] <-> 2-hydroxybutyrate [extracellular] + butyrate [cytosol]
   Genes: SLC16A7 or SLC16A3 or SLC16A6 or SLC16A8 or SLC16A5 or SLC16A4 or ENSDLEG00000015270
   Evidence: PMID 12739169

367. HMR_6013
   2-hydroxybutyrate [cytosol] + retinoate [extracellular] <-> 2-hydroxybutyrate [extracellular] + retinoate [cytosol]
   Genes: SLC16A7 or SLC16A3 or SLC16A6 or SLC16A8 or SLC16A5 or SLC16A4 or ENSDLEG00000015270
   Evidence: PMID 12739169

368. HMR_6030
   2-hydroxybutyrate [cytosol] + AKG [extracellular] <-> 2-hydroxybutyrate [extracellular] + AKG [cytosol]
   Genes: SLC16A7 or SLC16A3 or SLC16A6 or SLC16A8 or SLC16A5 or SLC16A4 or ENSDLEG00000015270
   Evidence: PMID 12739169

369. HMR_6054
   (R)-3-hydroxybutanoate [cytosol] + 2-hydroxybutyrate [extracellular] <-> (R)-3-hydroxybutanoate [extracellular] + 2-hydroxybutyrate [cytosol]
   Genes: SLC16A7 or SLC16A3 or SLC16A6 or SLC16A8 or SLC16A5 or SLC16A4 or ENSDLEG00000015270
   Evidence: PMID 12739169

370. HMR_5018
   (R)-3-hydroxybutanoate [extracellular] + H+ [extracellular] -> (R)-3-hydroxybutanoate [cytosol] + H+ [cytosol]
   Genes: SLC16A7 or SLC16A3 or SLC16A6 or SLC16A8 or SLC16A5 or SLC16A4 or ENSDLEG00000015270
   Evidence: PMID 12739169, 18305372

371. HMR_6021
   (R)-3-hydroxybutanoate [cytosol] + pyruvate [extracellular] <-> (R)-3-hydroxybutanoate [extracellular] + pyruvate [cytosol]
   Genes: SLC16A7 or SLC16A3 or SLC16A6 or SLC16A8 or SLC16A5 or SLC16A4 or ENSDLEG00000015270
   Evidence: PMID 12739169

372. HMR_6029
   (R)-3-hydroxybutanoate [cytosol] + AKG [extracellular] <-> (R)-3-hydroxybutanoate [extracellular] + AKG [cytosol]
   Genes: SLC16A7 or SLC16A3 or SLC16A6 or SLC16A8 or SLC16A5 or SLC16A4 or ENSDLEG00000015270
   Evidence: PMID 12739169

373. HMR_6036
   (R)-3-hydroxybutanoate [cytosol] + acetate [extracellular] <-> (R)-3-hydroxybutanoate [extracellular] + acetate [cytosol]
   Genes: SLC16A7 or SLC16A3 or SLC16A6 or SLC16A8 or SLC16A5 or SLC16A4 or ENSDLEG00000015270
   Evidence: PMID 12739169

374. HMR_6041
   (R)-3-hydroxybutanoate [cytosol] + formate [extracellular] <-> (R)-3-hydroxybutanoate [extracellular] + formate [cytosol]
   Genes: SLC16A7 or SLC16A3 or SLC16A6 or SLC16A8 or SLC16A5 or SLC16A4 or ENSDLEG00000015270
   Evidence: PMID 12739169

375. HMR_6045
   (R)-3-hydroxybutanoate [cytosol] + propanoate [extracellular] <-> (R)-3-hydroxybutanoate [extracellular] + propanoate [cytosol]
   Genes: SLC16A7 or SLC16A3 or SLC16A6 or SLC16A8 or SLC16A5 or SLC16A4 or ENSDLEG00000015270
   Evidence: PMID 12739169

376. HMR_6047
   (R)-3-hydroxybutanoate [cytosol] + acetoacetate [extracellular] <-> (R)-3-hydroxybutanoate [extracellular] + acetoacetate [cytosol]
   Genes: SLC16A7 or SLC16A3 or SLC16A6 or SLC16A8 or SLC16A5 or SLC16A4 or ENSDLEG00000015270
   Evidence: PMID 12739169

377. HMR_6050
   (R)-3-hydroxybutanoate [cytosol] + L-lactate [extracellular] <-> (R)-3-hydroxybutanoate [extracellular] + L-lactate [cytosol]
   Genes: SLC16A7 or SLC16A3 or SLC16A6 or SLC16A8 or SLC16A5 or SLC16A4 or ENSDLEG00000015270
   Evidence: PMID 12739169

378. HMR_6052
   (R)-3-hydroxybutanoate [cytosol] + butyrate [extracellular] <-> (R)-3-hydroxybutanoate [extracellular] + butyrate [cytosol]
   Genes: SLC16A7 or SLC16A3 or SLC16A6 or SLC16A8 or SLC16A5 or SLC16A4 or ENSDLEG00000015270
   Evidence: PMID 12739169

379. HMR_6053
   (R)-3-hydroxybutanoate [cytosol] + retinoate [extracellular] <-> (R)-3-hydroxybutanoate [extracellular] + retinoate [cytosol]
   Genes: SLC16A7 or SLC16A3 or SLC16A6 or SLC16A8 or SLC16A5 or SLC16A4 or ENSDLEG00000015270
   Evidence: PMID 12739169

380. HMR_6005
   acetoacetate [cytosol] + retinoate [extracellular] <-> acetoacetate [extracellular] + retinoate [cytosol]
   Genes: SLC16A7 or SLC16A3 or SLC16A6 or SLC16A8 or SLC16A5 or SLC16A4 or ENSDLEG00000015270
   Evidence: PMID 12739169

381. HMR_4976
   acetoacetate [extracellular] + H+ [extracellular] -> acetoacetate [cytosol] + H+ [cytosol]
   Genes: SLC16A7 or SLC16A3 or SLC16A6 or SLC16A8 or SLC16A5 or SLC16A4 or ENSDLEG00000015270
   Evidence: PMID 12107270, 12739169, 12829793, 17173541, 17245649, 18305372, 18375207, 8476015, 8557697, 9786900

382. HMR_6000
   acetoacetate [cytosol] + pyruvate [extracellular] <-> acetoacetate [extracellular] + pyruvate [cytosol]
   Genes: SLC16A7 or SLC16A3 or SLC16A6 or SLC16A8 or SLC16A5 or SLC16A4 or ENSDLEG00000015270
   Evidence: PMID 12739169

383. HMR_6002
   acetoacetate [cytosol] + formate [extracellular] <-> acetoacetate [extracellular] + formate [cytosol]
   Genes: SLC16A7 or SLC16A3 or SLC16A6 or SLC16A8 or SLC16A5 or SLC16A4 or ENSDLEG00000015270
   Evidence: PMID 12739169

384. HMR_6003
   acetoacetate [cytosol] + propanoate [extracellular] <-> acetoacetate [extracellular] + propanoate [cytosol]
   Genes: SLC16A7 or SLC16A3 or SLC16A6 or SLC16A8 or SLC16A5 or SLC16A4 or ENSDLEG00000015270
   Evidence: PMID 12739169

385. HMR_6004
   acetoacetate [extracellular] + L-lactate [cytosol] <-> acetoacetate [cytosol] + L-lactate [extracellular]
   Genes: SLC16A7 or SLC16A3 or SLC16A6 or SLC16A8 or SLC16A5 or SLC16A4 or ENSDLEG00000015270
   Evidence: PMID 12739169

386. HMR_6025
   acetoacetate [extracellular] + AKG [cytosol] <-> acetoacetate [cytosol] + AKG [extracellular]
   Genes: SLC16A7 or SLC16A3 or SLC16A6 or SLC16A8 or SLC16A5 or SLC16A4 or ENSDLEG00000015270
   Evidence: PMID 12739169

387. HMR_6046
   acetoacetate [cytosol] + butyrate [extracellular] <-> acetoacetate [extracellular] + butyrate [cytosol]
   Genes: SLC16A7 or SLC16A3 or SLC16A6 or SLC16A8 or SLC16A5 or SLC16A4 or ENSDLEG00000015270
   Evidence: PMID 12739169

388. HMR_0155
   butyrate [extracellular] <-> butyrate [cytosol]
   Genes: ENSDLEG00000000681 or SLC27A6 or SLC27A1 or LOC111164620 or FABP5 or FABP4 or SLC27A3 or FABP7 or SLC27A4 or FABP1 or FABP2 or FABP3

389. HMR_6019
   butyrate [cytosol] + pyruvate [extracellular] <-> butyrate [extracellular] + pyruvate [cytosol]
   Genes: SLC16A7 or SLC16A3 or SLC16A6 or SLC16A8 or SLC16A5 or SLC16A4 or ENSDLEG00000015270
   Evidence: PMID 12739169

390. HMR_6027
   AKG [cytosol] + butyrate [extracellular] <-> AKG [extracellular] + butyrate [cytosol]
   Genes: SLC16A7 or SLC16A3 or SLC16A6 or SLC16A8 or SLC16A5 or SLC16A4 or ENSDLEG00000015270
   Evidence: PMID 12739169

391. HMR_6023
   AKG [cytosol] + formate [extracellular] <-> AKG [extracellular] + formate [cytosol]
   Genes: SLC16A7 or SLC16A3 or SLC16A6 or SLC16A8 or SLC16A5 or SLC16A4 or ENSDLEG00000015270
   Evidence: PMID 12739169

392. HMR_6024
   AKG [cytosol] + propanoate [extracellular] <-> AKG [extracellular] + propanoate [cytosol]
   Genes: SLC16A7 or SLC16A3 or SLC16A6 or SLC16A8 or SLC16A5 or SLC16A4 or ENSDLEG00000015270
   Evidence: PMID 12739169

393. HMR_6026
   AKG [cytosol] + L-lactate [extracellular] <-> AKG [extracellular] + L-lactate [cytosol]
   Genes: SLC16A7 or SLC16A3 or SLC16A6 or SLC16A8 or SLC16A5 or SLC16A4 or ENSDLEG00000015270
   Evidence: PMID 12739169

394. HMR_6028
   AKG [cytosol] + retinoate [extracellular] <-> AKG [extracellular] + retinoate [cytosol]
   Genes: SLC16A7 or SLC16A3 or SLC16A6 or SLC16A8 or SLC16A5 or SLC16A4 or ENSDLEG00000015270
   Evidence: PMID 12739169

395. Transport of Kynurenic Acid
   AKG [cytosol] + 4-hydroxy-2-quinolinecarboxylic acid [extracellular] <-> 4-hydroxy-2-quinolinecarboxylic acid [cytosol] + AKG [extracellular]
   Genes: SLC22A8 or SLC22A6

396. Transport of Kynurenic Acid
   4-hydroxy-2-quinolinecarboxylic acid [extracellular] <-> 4-hydroxy-2-quinolinecarboxylic acid [cytosol]

397. Transport of 2-Oxoadipate by Alpha-Ketoglutarate Antiport, EC 3.1.1.4
   2-oxoadipate [cytosol] + AKG [extracellular] <-> AKG [cytosol] + 2-oxoadipate [extracellular]

398. HMR 9623
   AKG [cytosol] + dehydroepiandrosterone sulfate [extracellular] -> AKG [extracellular] + dehydroepiandrosterone sulfate [cytosol]
   Genes: ENSDLEG00000013988 or SLC22A7 or ENSDLEG00000016044

399. Transport of Homovanillate by Oat3
   AKG [extracellular] + homovanillate [cytosol] <-> AKG [cytosol] + homovanillate [extracellular]
   Genes: SLC22A8
   Evidence: PMID 11967025, 12679720, 21865262

400. HMR 9624
   AKG [cytosol] + estrone 3-sulfate [extracellular] -> AKG [extracellular] + estrone 3-sulfate [cytosol]
   Genes: ENSDLEG00000013988 or SLC22A7 or ENSDLEG00000016044

401. Transport of 3-Hydroxy-Glutarate, Extracellular, Antiport
   AKG [extracellular] + 3-Hydroxy-Glutarate [cytosol] <-> AKG [cytosol] + 3-Hydroxy-Glutarate [extracellular]
   Genes: SLC22A8

402. HMR_8022
   AKG [cytosol] + L-2-aminoadipate [mitochondria] <-> AKG [mitochondria] + L-2-aminoadipate [cytosol]
   Genes: SLC25A21

403. HMR_4237
   2-oxoadipate [cytosol] + AKG [mitochondria] <-> 2-oxoadipate [mitochondria] + AKG [cytosol]
   Genes: SLC25A21
   Evidence: PMID 14598172

404. HMR_4852
   AKG [cytosol] + malate [mitochondria] <-> AKG [mitochondria] + malate [cytosol]
   Genes: SLC25A11
   Evidence: PMID 14598172, 17173541, 18406340, 10585886, 4424886, 4441366, 5099217, 8329439

405. HMR_6286
   AKG [mitochondria] + citrate [cytosol] + H+ [cytosol] -> AKG [cytosol] + citrate [mitochondria] + H+ [mitochondria]
   Genes: SLC25A1
   Evidence: PMID 14598172

406. HMR_6391
   AKG [cytosol] + GSH [mitochondria] <-> AKG [mitochondria] + GSH [cytosol]
   Genes: SLC25A11
   Evidence: PMID 15845418

407. HMR_6289
   AKG [mitochondria] + H+ [cytosol] + isocitrate [cytosol] -> AKG [cytosol] + H+ [mitochondria] + isocitrate [mitochondria]
   Genes: SLC25A1
   Evidence: PMID 14598172

408. HMR_0713
   AKG [cytosol] + isocitrate [peroxisome] -> AKG [peroxisome] + isocitrate [cytosol]
   Genes: HIF1A
   Evidence: PMID 16919238, 14598172, 18406340, 8132483, 17173541

409. HMR_7797
   AKG [cytosol] <-> AKG [peroxisome]

410. HMR_4972
   citrate [cytosol] + isocitrate [mitochondria] <-> citrate [mitochondria] + isocitrate [cytosol]
   Genes: SLC25A1
   Evidence: PMID 14598172

411. HMR 4964
   citrate [mitochondria] + H+ [mitochondria] + malate [cytosol] -> citrate [cytosol] + H+ [cytosol] + malate [mitochondria]
   Genes: SLC25A1
   Evidence: PMID 14598172, 18406340, 8132483, 16919238, 17173541

412. HMR_4971
   citrate [mitochondria] + PEP [cytosol] <-> citrate [cytosol] + PEP [mitochondria]
   Genes: SLC25A1
   Evidence: PMID 14598172

413. HMR_6276
   cis-aconitate [cytosol] + citrate [mitochondria] <-> cis-aconitate [mitochondria] + citrate [cytosol]
   Genes: SLC25A1
   Evidence: PMID 14598172

414. HMR_6277
   cis-aconitate [cytosol] + isocitrate [mitochondria] <-> cis-aconitate [mitochondria] + isocitrate [cytosol]
   Genes: SLC25A1
   Evidence: PMID 14598172

415. HMR_6298
   cis-aconitate [mitochondria] + PEP [cytosol] <-> cis-aconitate [cytosol] + PEP [mitochondria]
   Genes: SLC25A1
   Evidence: PMID 14598172

416. HMR_6293
   AKG [mitochondria] + cis-aconitate [cytosol] + H+ [cytosol] -> AKG [cytosol] + cis-aconitate [mitochondria] + H+ [mitochondria]
   Genes: SLC25A1
   Evidence: PMID 14598172

417. Mitochondrial Carrier (Mc) Tcdb:2.A.29.7.2
   AKG [cytosol] + isocitrate [mitochondria] <-> AKG [mitochondria] + isocitrate [cytosol]
   Genes: SLC25A1
   Evidence: PMID 14598172, 16919238, 17173541, 18406340, 8132483

418. Mitochondrial Carrier (Mc) Tcdb:2.A.29.7.2
   AKG [cytosol] + citrate [mitochondria] <-> AKG [mitochondria] + citrate [cytosol]
   Genes: SLC25A1
   Evidence: PMID 14598172, 16919238, 17173541, 18406340, 8132483

419. Mitochondrial Carrier (Mc) Tcdb:2.A.29.7.2
   AKG [cytosol] + cis-aconitate [mitochondria] <-> AKG [mitochondria] + cis-aconitate [cytosol]
   Genes: SLC25A1
   Evidence: PMID 14598172, 16919238, 17173541, 18406340, 8132483

420. HMR_6294
   cis-aconitate [cytosol] + H+ [cytosol] + succinate [mitochondria] -> cis-aconitate [mitochondria] + H+ [mitochondria] + succinate [cytosol]
   Genes: SLC25A1
   Evidence: PMID 14598172

421. Mitochondrial Carrier (Mc) Tcdb:2.A.29.7.2
   cis-aconitate [mitochondria] + succinate [cytosol] <-> cis-aconitate [cytosol] + succinate [mitochondria]
   Genes: SLC25A1
   Evidence: PMID 14598172, 16919238, 17173541, 18406340, 8132483

422. HMR_6295
   cis-aconitate [cytosol] + H+ [cytosol] + malate [mitochondria] -> cis-aconitate [mitochondria] + H+ [mitochondria] + malate [cytosol]
   Genes: SLC25A1
   Evidence: PMID 14598172

423. Mitochondrial Carrier (Mc) Tcdb:2.A.29.7.2
   cis-aconitate [mitochondria] + malate [cytosol] <-> cis-aconitate [cytosol] + malate [mitochondria]
   Genes: SLC25A1
   Evidence: PMID 14598172, 16919238, 17173541, 18406340, 8132483

424. HMR_6296
   cis-aconitate [cytosol] + H+ [cytosol] + oxalate [mitochondria] -> cis-aconitate [mitochondria] + H+ [mitochondria] + oxalate [cytosol]
   Genes: SLC25A1
   Evidence: PMID 14598172

425. Mitochondrial Carrier (Mc) Tcdb:2.A.29.7.2
   cis-aconitate [mitochondria] + oxalate [cytosol] <-> cis-aconitate [cytosol] + oxalate [mitochondria]
   Genes: SLC25A1
   Evidence: PMID 14598172, 16919238, 17173541, 18406340, 8132483

426. Transport of Cis-Aconitate, Extracellular
   cis-aconitate [cytosol] + 3 Na+ [cytosol] <-> 3 Na+ [extracellular] + cis-aconitate [extracellular]

427. HMR_6288
   citrate [cytosol] + H+ [cytosol] + oxalate [mitochondria] -> citrate [mitochondria] + H+ [mitochondria] + oxalate [cytosol]
   Genes: SLC25A1
   Evidence: PMID 14598172

428. Citratetransporter,mitochondrial
   citrate [mitochondria] -> citrate [cytosol]

429. HMR_6287
   citrate [cytosol] + H+ [cytosol] + succinate [mitochondria] -> citrate [mitochondria] + H+ [mitochondria] + succinate [cytosol]
   Genes: SLC25A1
   Evidence: PMID 14598172

430. Citrate Transport, Mitochondrial, EC 4.2.1.56
   citrate [cytosol] + malate [mitochondria] <-> citrate [mitochondria] + malate [cytosol]
   Genes: SLC25A1
   Evidence: PMID 14598172

431. Mitochondrial Carrier (Mc) Tcdb:2.A.29.7.2
   citrate [cytosol] + succinate [mitochondria] <-> citrate [mitochondria] + succinate [cytosol]
   Genes: SLC25A1
   Evidence: PMID 14598172, 16919238, 17173541, 18406340, 8132483

432. Mitochondrial Carrier (Mc) Tcdb:2.A.29.7.2
   citrate [mitochondria] + oxalate [cytosol] <-> citrate [cytosol] + oxalate [mitochondria]
   Genes: SLC25A1
   Evidence: PMID 14598172, 16919238, 17173541, 18406340, 8132483

433. HMR_6292
   H+ [cytosol] + isocitrate [cytosol] + oxalate [mitochondria] -> H+ [mitochondria] + isocitrate [mitochondria] + oxalate [cytosol]
   Genes: SLC25A1
   Evidence: PMID 14598172

434. HMR_6297
   isocitrate [mitochondria] + PEP [cytosol] <-> isocitrate [cytosol] + PEP [mitochondria]
   Genes: SLC25A1
   Evidence: PMID 14598172

435. HMR_6290
   H+ [cytosol] + isocitrate [cytosol] + succinate [mitochondria] -> H+ [mitochondria] + isocitrate [mitochondria] + succinate [cytosol]
   Genes: SLC25A1
   Evidence: PMID 14598172

436. Mitochondrial Carrier (Mc) Tcdb:2.A.29.7.2
   isocitrate [mitochondria] + malate [cytosol] <-> isocitrate [cytosol] + malate [mitochondria]
   Genes: SLC25A1
   Evidence: PMID 14598172, 16919238, 17173541, 18406340, 8132483

437. HMR_6291
   H+ [cytosol] + isocitrate [cytosol] + malate [mitochondria] -> H+ [mitochondria] + isocitrate [mitochondria] + malate [cytosol]
   Genes: SLC25A1
   Evidence: PMID 14598172

438. Mitochondrial Carrier (Mc) Tcdb:2.A.29.7.2
   isocitrate [mitochondria] + succinate [cytosol] <-> isocitrate [cytosol] + succinate [mitochondria]
   Genes: SLC25A1
   Evidence: PMID 14598172, 16919238, 17173541, 18406340, 8132483

439. HMR_6986
   isocitrate [cytosol] <-> isocitrate [peroxisome]

440. Mitochondrial Carrier (Mc) Tcdb:2.A.29.7.2
   isocitrate [mitochondria] + oxalate [cytosol] <-> isocitrate [cytosol] + oxalate [mitochondria]
   Genes: SLC25A1
   Evidence: PMID 14598172, 16919238, 17173541, 18406340, 8132483

441. Transport of Isocitrate
   isocitrate [extracellular] <-> isocitrate [cytosol]

442. HMR_4855
   fumarate [cytosol] + malate [mitochondria] <-> fumarate [mitochondria] + malate [cytosol]
   Genes: SLC25A11
   Evidence: PMID 14598172, 17173541, 18406340, 10585886, 4424886, 4441366, 5099217, 8329439

443. Transport Reaction for Malate
   malate [peroxisome] <-> malate [cytosol]
   Evidence: PMID 17173541

444. Transport of L-Malate
   malate [extracellular] <-> malate [cytosol]

445. HMR_3949
   malate [mitochondria] + OAA [cytosol] -> malate [cytosol] + OAA [mitochondria]

446. HMR_6987
   succinate [cytosol] <-> succinate [peroxisome]

447. HMR_6531
   2 chloride [extracellular] + oxalate [cytosol] -> 2 chloride [cytosol] + oxalate [extracellular]
   Genes: SLC26A6

448. HMR_7902
   2 HCO3- [cytosol] + oxalate [extracellular] -> 2 HCO3- [extracellular] + oxalate [cytosol]
   Genes: SLC26A3 or SLC26A2 or SLC26A1

449. Transport of Phosphoenolpyruvate, EC 1.5.1.2
   HCO3- [extracellular] + PEP [cytosol] <-> HCO3- [cytosol] + PEP [extracellular]

450. HMR_1914
   HCO3- [cytosol] + sulfate [extracellular] -> HCO3- [extracellular] + sulfate [cytosol]
   Genes: SLC26A7 or SLC26A3 or SLC26A9 or SLC26A2 or SLC26A11 or SLC26A1 or SLC26A8
   Evidence: PMID 12759755

451. Folate Transport by OATP
   folate [extracellular] + HCO3- [cytosol] <-> folate [cytosol] + HCO3- [extracellular]
   Genes: LOC111176828 or SLCO1A2

452. Folate Transport by Oats
   folate [extracellular] + sulfate [cytosol] <-> folate [cytosol] + sulfate [extracellular]
   Genes: ENSDLEG00000013988 or SLC22A7 or ENSDLEG00000016044 or SLC22A8

453. HMR_4946
   2 HCO3- [cytosol] + sulfate [extracellular] -> 2 HCO3- [extracellular] + sulfate [cytosol]
   Genes: SLC26A7 or SLC26A3 or SLC26A9 or SLC26A2 or SLC26A11 or SLC26A1 or SLC26A8
   Evidence: PMID 12759755

454. Transport of Deoxycholate, Antiport with Bicarbonate
   3alpha,12alpha-dihydroxy-5beta-cholanate [cytosol] + HCO3- [extracellular] <-> HCO3- [cytosol] + 3alpha,12alpha-dihydroxy-5beta-cholanate [extracellular]
   Evidence: PMID 9334206

455. HMR_5432
   HCO3- [cytosol] + Na+ [cytosol] -> HCO3- [extracellular] + Na+ [extracellular]
   Genes: SLC4A7

456. Transport of Taurodeoxycholate, Antiport with Bicarbonate
   HCO3- [extracellular] + taurodeoxycholate [cytosol] <-> HCO3- [cytosol] + taurodeoxycholate [extracellular]
   Evidence: PMID 9334206

457. HMR_5448
   HCO3- [cytosol] + 2 Na+ [cytosol] -> HCO3- [extracellular] + 2 Na+ [extracellular]
   Genes: SLC4A4 or SLC4A5
   Evidence: PMID 14722772

458. Transport of 5Beta-Cholestane-3Alpha, 7Alpha, 12Alpha, 24S, 25-Pentol, Atiport with Bicarbonate
   HCO3- [extracellular] + 5beta-cholestane-3alpha,7alpha,12alpha,24s,25-pentol [cytosol] <-> HCO3- [cytosol] + 5beta-cholestane-3alpha,7alpha,12alpha,24s,25-pentol [extracellular]
   Evidence: PMID 9334206

459. HMR_6096
   HCO3- [cytosol] + thyroxine [extracellular] -> HCO3- [extracellular] + thyroxine [cytosol]
   Genes: SLCO1C1 or LOC111176828 or SLCO1A2 or SLCO4A1

460. Malonate Transport, Antiport with Bicarbonate
   HCO3- [extracellular] + malonate [cytosol] <-> HCO3- [cytosol] + malonate [extracellular]
   Evidence: PMID 3627105

461. HMR_6098
   HCO3- [cytosol] + triiodothyronine [extracellular] -> HCO3- [extracellular] + triiodothyronine [cytosol]
   Genes: SLCO1C1 or LOC111176828 or SLCO1A2 or SLCO4A1

462. 12-Dehydrocholic acid transport via bicarbonate countertransport
   HCO3- [cytosol] + 12-Dehydrocholic acid; 12-Oxodeoxycholic acid; 12oxo-3alpha,7alpha-Dihydroxy-5beta-cholan-24-oic acid [extracellular] <-> HCO3- [extracellular] + 12-Dehydrocholic acid; 12-Oxodeoxycholic acid; 12oxo-3alpha,7alpha-Dihydroxy-5beta-cholan-24-oic acid [cytosol]
   Genes: LOC111176828 or SLC51B or SLC51A
   Evidence: PMID 25210150, 26579438

463. 12-Dehydrocholic acid ABC bile acid transporter
   ATP [cytosol] + H2O [cytosol] + 12-Dehydrocholic acid; 12-Oxodeoxycholic acid; 12oxo-3alpha,7alpha-Dihydroxy-5beta-cholan-24-oic acid [cytosol] -> ADP [cytosol] + H+ [cytosol] + Pi [cytosol] + 12-Dehydrocholic acid; 12-Oxodeoxycholic acid; 12oxo-3alpha,7alpha-Dihydroxy-5beta-cholan-24-oic acid [extracellular]
   Genes: ABCC3 or ABCB11 or ABCC2 or ABCC4
   Evidence: PMID 25210150, 26579438, 23506869

464. 12-Dehydrocholic acid transport via sodium cotransport
   2 Na+ [extracellular] + 12-Dehydrocholic acid; 12-Oxodeoxycholic acid; 12oxo-3alpha,7alpha-Dihydroxy-5beta-cholan-24-oic acid [extracellular] -> 2 Na+ [cytosol] + 12-Dehydrocholic acid; 12-Oxodeoxycholic acid; 12oxo-3alpha,7alpha-Dihydroxy-5beta-cholan-24-oic acid [cytosol]
   Genes: SLC10A1 or SLC10A2
   Evidence: PMID 25210150, 26579438

465. 3-Dehydrochenodeoxycholic acid transport via bicarbonate countertransport
   HCO3- [cytosol] + 3-Dehydrochenodeoxychollyc acid; 7oxo-3alpha-hydroxy-5beta-cholan-24-oic acid [extracellular] <-> HCO3- [extracellular] + 3-Dehydrochenodeoxychollyc acid; 7oxo-3alpha-hydroxy-5beta-cholan-24-oic acid [cytosol]
   Genes: LOC111176828 or SLC51B or SLC51A
   Evidence: PMID 25210150, 26579438

466. 3-Dehydrochenodeoxycholic acid ABC bile acid transporter
   ATP [cytosol] + H2O [cytosol] + 3-Dehydrochenodeoxychollyc acid; 7oxo-3alpha-hydroxy-5beta-cholan-24-oic acid [cytosol] -> ADP [cytosol] + H+ [cytosol] + Pi [cytosol] + 3-Dehydrochenodeoxychollyc acid; 7oxo-3alpha-hydroxy-5beta-cholan-24-oic acid [extracellular]
   Genes: ABCC3 or ABCB11 or ABCC2 or ABCC4
   Evidence: PMID 25210150, 26579438, 23506869

467. 3-Dehydrochenodeoxycholic acid transport via sodium cotransport
   2 Na+ [extracellular] + 3-Dehydrochenodeoxychollyc acid; 7oxo-3alpha-hydroxy-5beta-cholan-24-oic acid [extracellular] -> 2 Na+ [cytosol] + 3-Dehydrochenodeoxychollyc acid; 7oxo-3alpha-hydroxy-5beta-cholan-24-oic acid [cytosol]
   Genes: SLC10A1 or SLC10A2
   Evidence: PMID 25210150, 26579438

468. 3-Dehydrocholic acid  transport via bicarbonate countertransport
   HCO3- [cytosol] + 3-Dehydrocholic acid; 3oxo-7alpha,12alpha-Dihydroxy-5beta-cholan-24-oic acid [extracellular] <-> HCO3- [extracellular] + 3-Dehydrocholic acid; 3oxo-7alpha,12alpha-Dihydroxy-5beta-cholan-24-oic acid [cytosol]
   Genes: LOC111176828 or SLC51B or SLC51A
   Evidence: PMID 25210150, 26579438

469. 3-Dehydrocholic acid  ABC bile acid transporter
   ATP [cytosol] + H2O [cytosol] + 3-Dehydrocholic acid; 3oxo-7alpha,12alpha-Dihydroxy-5beta-cholan-24-oic acid [cytosol] -> ADP [cytosol] + H+ [cytosol] + Pi [cytosol] + 3-Dehydrocholic acid; 3oxo-7alpha,12alpha-Dihydroxy-5beta-cholan-24-oic acid [extracellular]
   Genes: ABCC3 or ABCB11 or ABCC2 or ABCC4
   Evidence: PMID 25210150, 26579438, 23506869

470. 3-Dehydrocholic acid  transport via sodium cotransport
   2 Na+ [extracellular] + 3-Dehydrocholic acid; 3oxo-7alpha,12alpha-Dihydroxy-5beta-cholan-24-oic acid [extracellular] -> 2 Na+ [cytosol] + 3-Dehydrocholic acid; 3oxo-7alpha,12alpha-Dihydroxy-5beta-cholan-24-oic acid [cytosol]
   Genes: SLC10A1 or SLC10A2
   Evidence: PMID 25210150, 26579438

471. 3-dehydro-deoxycholic acid transport via bicarbonate countertransport
   HCO3- [cytosol] + 3-dehydro-Deoxycholate [extracellular] <-> HCO3- [extracellular] + 3-dehydro-Deoxycholate [cytosol]
   Genes: LOC111176828 or SLC51B or SLC51A
   Evidence: PMID 25210150, 26579438

472. 3-dehydro-deoxycholic acid ABC bile acid transporter
   ATP [cytosol] + H2O [cytosol] + 3-dehydro-Deoxycholate [cytosol] -> ADP [cytosol] + H+ [cytosol] + Pi [cytosol] + 3-dehydro-Deoxycholate [extracellular]
   Genes: ABCC3 or ABCB11 or ABCC2
   Evidence: PMID 25210150, 26579438

473. 3-dehydro-deoxycholic acid transport via sodium cotransport
   2 Na+ [extracellular] + 3-dehydro-Deoxycholate [extracellular] -> 2 Na+ [cytosol] + 3-dehydro-Deoxycholate [cytosol]
   Genes: SLC10A1 or SLC10A2
   Evidence: PMID 25210150, 26579438

474. 3-dehydro-lithocholic acid transport via bicarbonate countertransport
   HCO3- [cytosol] + 3-dehydro-Lithocholate [extracellular] <-> HCO3- [extracellular] + 3-dehydro-Lithocholate [cytosol]
   Genes: LOC111176828 or SLC51B or SLC51A
   Evidence: PMID 25210150, 26579438

475. 3-dehydro-lithocholic acid ABC bile acid transporter
   ATP [cytosol] + H2O [cytosol] + 3-dehydro-Lithocholate [cytosol] -> ADP [cytosol] + H+ [cytosol] + Pi [cytosol] + 3-dehydro-Lithocholate [extracellular]
   Genes: ABCC3 or ABCB11 or ABCC2
   Evidence: PMID 25210150, 26579438

476. 3-dehydro-lithocholic acid transport via sodium cotransport
   2 Na+ [extracellular] + 3-dehydro-Lithocholate [extracellular] -> 2 Na+ [cytosol] + 3-dehydro-Lithocholate [cytosol]
   Genes: SLC10A1 or SLC10A2
   Evidence: PMID 25210150, 26579438

Subsystem: Transport reactions